Aromatic Compounds Degradation, Toluene Pathway in Pararhizobium polonicum F5 1
Subsystem of EMBL GEMs Pararhizobium polonicum F5 1, a genome-scale metabolic model of Pararhizobium polonicum F5 1. It holds 4 reactions and 3 genes.
The model file names no subsystems; reactions are grouped by the subsystem or pathway that their identifiers have in BiGG, VMH, KEGG or MetaCyc, so a group may be only a fragment of its pathway.

1. Catechol 2 3 dioxygenase, EC 1.13.11.2
   O2 + Catechol -> 2-Hydroxymuconate semialdehyde  (cytosol)
   Genes: WP_068952448.1

2. 2 Hydroxymuconate semialdehyde, EC 1.2.1.85
   H2O + Nicotinamide adenine dinucleotide + 2-Hydroxymuconate semialdehyde -> 3 H+ + Nicotinamide adenine dinucleotide - reduced + 2-Hydroxymuconate  (cytosol)
   Genes: WP_068957110.1

3. 4 oxalocrotonate tautomerase, EC 5.3.2.6
   2-Hydroxymuconate <-> 4-oxalocrotonate  (cytosol)

4. 4 oxalocrotonate decarboxylase
   H+ + 4-oxalocrotonate -> CO2 + 2-Oxopent-4-enoate  (cytosol)
   Genes: WP_068952829.1